Pathway: Purine metabolism - Oikopleura dioica
KEGG pathway odo00230
Organism: Oikopleura dioica
Genes are placed on KEGG's reference pathway by orthology. The organism may not use every step.
Only part of this genome's gene assignments is listed here.
Class: Metabolism > Nucleotide metabolism

Reactions:
- GMP => IMP. IMP + Ammonia + NADP+ <=> GMP + NADPH + H+ (R01134, EC 1.7.1.7). Catalysed by GMP reductase: 145696218.
- alpha-D-Ribose 1-phosphate <=> D-Ribose 5-phosphate (R01057, EC 5.4.2.2). Catalysed by phosphoglucomutase: 145709876.
